Arachidonic Acid Metabolism (SMP0063595, PW064570)

Organism: Mus musculus
Category: Metabolite Pathway / Metabolic

Description:
This pathway describes the production and subsequent metabolism of arachidonic acid, an omega-6 fatty acid. In resting cells arachidonic acid is present in the phospholipids (especially phosphatidylethanolamine and phosphatidylcholine) of membranes of the body’s cells, and is particularly abundant in the brain. Typically a receptor-dependent event, requiring a transducing G protein, initiates phospholipid hydrolysis and releases the fatty acid into the intracellular medium. Three enzymes mediate this deacylation reaction including phospholipase A2 (PLA2), phospholipase C (PLC), and phospholipase D (PLD). Once released, free arachidonate has three possible fates: 1) reincorporation into phospholipids, 2) diffusion outside the cell, and 3) metabolism. Arachidonate metabolism is carried out by three distinct enzyme classes: cyclooxygenases, lipoxygenases, and cytochrome P450’s. Specifically, the enzymes cyclooxygenase and peroxidase lead to the synthesis of prostaglandin H2, which in turn is used to produce the prostaglandins, prostacyclin, and thromboxanes. The enzyme 5-lipoxygenase leads to 5-HPETE, which in turn is used to produce the leukotrienes, hydroxyeicosatetraenoic acids (HETEs) and lipoxins. Some arachidonic acid is converted into midchain HETEs, omega-chain HETEs, dihydroxyeicosatrienoic acids (DHETs), and epoxyeicosatrienoic acids (EETs) by cytochrome P450 epoxygenase hydroxylase activity. Several products of these pathways act within neurons to modulate the activities of ion channels, protein kinases, ion pumps, and neurotransmitter uptake systems, affecting processes such as cellular proliferation, inflammation, and hemostasis. The newly formed eicosanoids may also exit the cell of origin and bind to G-protein-coupled receptors present on nearby neurons or glial cells.

Steps:
1. PC(14:0/20:4(5Z,8Z,11Z,14Z)) + Water <=> LysoPC(14:0/0:0) + Arachidonic acid; catalyst: Cytosolic phospholipase A2 beta (Pla2g4b); EC 3.1.1.4; in Cytoplasm
2. Oxygen + Arachidonic acid => 12(R)-HPETE; catalyst: Arachidonate 12-lipoxygenase, 12R-type (Alox12b); EC 1.13.11.-; in Endoplasmic Reticulum Membrane
3. 12(R)-HPETE => 12(R)-HETE; spontaneous; in Endoplasmic Reticulum
4. 2 Oxygen + Arachidonic acid => Prostaglandin G2; catalyst: Prostaglandin G/H synthase 2 (Ptgs2), Prostaglandin G/H synthase 1 (Ptgs1); EC 1.14.99.1; in Endoplasmic Reticulum Membrane
5. Prostaglandin G2 => Water + Prostaglandin H2; catalyst: Prostaglandin G/H synthase 2 (Ptgs2), Prostaglandin G/H synthase 1 (Ptgs1); EC 1.14.99.1; in Endoplasmic Reticulum Membrane
6. Prostaglandin H2 => Prostaglandin I2; catalyst: Prostacyclin synthase (Ptgis); EC 5.3.99.4; in Endoplasmic Reticulum Membrane
7. Prostaglandin I2 => 6-Keto-prostaglandin F1a; spontaneous; in Endoplasmic Reticulum
8. 6-Keto-prostaglandin F1a => 6-Ketoprostaglandin E1; spontaneous; in Endoplasmic Reticulum
9. Prostaglandin H2 => Prostaglandin D2; catalyst: Prostaglandin-H2 D-isomerase (Ptgds); EC 5.3.99.2; in Cytoplasm
10. Prostaglandin D2 + NADPH => 11-Epi-PGF2a + NADP; catalyst: Aldo-keto reductase family 1 member C18 (Akr1c18); in Cytoplasm
11. Prostaglandin D2 => Prostaglandin J2; spontaneous; in Endoplasmic Reticulum
12. Prostaglandin J2 => δ-12-Prostaglandin J2; spontaneous; in Endoplasmic Reticulum
13. δ-12-Prostaglandin J2 => 15-Deoxy-d-12,14-PGJ2; spontaneous; in Endoplasmic Reticulum
14. Prostaglandin H2 => Thromboxane A2; catalyst: Thromboxane-A synthase (Tbxas1); EC 5.3.99.5; in Endoplasmic Reticulum Membrane
15. Thromboxane A2 => Thromboxane B2; spontaneous; in Endoplasmic Reticulum
16. Thromboxane B2 => 11-Dehydro-thromboxane B2; spontaneous; in Endoplasmic Reticulum
17. Prostaglandin H2 => Prostaglandin E2; catalyst: Prostaglandin E synthase (Ptges); EC 5.3.99.3; in Endoplasmic Reticulum Membrane
18. Prostaglandin E2 + NADPH => Prostaglandin F2a + NADP; catalyst: Carbonyl reductase [NADPH] 1 (Cbr1); in Cytoplasm
19. Prostaglandin E2 => Prostaglandin A2; spontaneous; in Endoplasmic Reticulum
20. Prostaglandin A2 => Prostaglandin-c2; spontaneous; in Endoplasmic Reticulum
21. Prostaglandin-c2 => Prostaglandin B2; spontaneous; in Endoplasmic Reticulum
22. Prostaglandin H2 => Prostaglandin F2a; catalyst: Prostamide/prostaglandin F synthase (Prxl2b); EC 1.11.1.20; in Cytoplasm
23. Oxygen + Arachidonic acid => Water + 8,9-Epoxyeicosatrienoic acid; catalyst: Cytochrome P450 2B10 (Cyp2b10); EC 1.14.13.-; in Endoplasmic Reticulum Membrane
24. Water + 8,9-Epoxyeicosatrienoic acid => 8,9-DiHETrE; catalyst: Epoxide hydratase 2 (Ephx2); in Cytoplasm
25. Oxygen + Arachidonic acid => Water + 5,6-Epoxy-8,11,14-eicosatrienoic acid; catalyst: Cytochrome P450 2B10 (Cyp2b10); EC 1.14.13.-; in Endoplasmic Reticulum Membrane
26. Water + 5,6-Epoxy-8,11,14-eicosatrienoic acid => 5,6-DHET; catalyst: Epoxide hydratase 2 (Ephx2); in Cytoplasm
27. Oxygen + Arachidonic acid => 8(S)-HPETE; catalyst: Arachidonate 8S-lipoxygenase (Alox8); in Cytoplasm
28. 8(S)-HPETE => 8-HETE; spontaneous; in Endoplasmic Reticulum
29. Oxygen + Arachidonic acid => 19(S)-HETE + Water; catalyst: Cytochrome P450 2U1 (Cyp2u1), Cytochrome P450 2J6 (Cyp2j6), Aromatase (Cyp19a1); in Endoplasmic Reticulum Membrane
30. Arachidonic acid + Oxygen => Water + 20-Hydroxyeicosatetraenoic acid; catalyst: Cytochrome P450 2U1 (Cyp2u1), Cytochrome P450 4A10 (Cyp4a10); EC 1.14.15.3; in Endoplasmic Reticulum Membrane
31. Oxygen + Arachidonic acid => 12(S)-HPETE; catalyst: Arachidonate 12-lipoxygenase, 12S-type (Alox12); in Cytoplasm
32. 12(S)-HPETE => 12(S)-HETE; spontaneous; in Endoplasmic Reticulum
33. 12(S)-HPETE => 12-KETE; spontaneous; in Endoplasmic Reticulum
34. Arachidonic acid + Oxygen + NADPH => Water + NADP + 20-Hydroxyeicosatetraenoic acid; catalyst: Leukotriene-B(4) omega-hydroxylase 2 (Cyp4f18); in Endoplasmic Reticulum
35. Oxygen + Arachidonic acid => 15(S)-HPETE; catalyst: Arachidonate 15-lipoxygenase (Alox15); in Cytoplasm
36. 15(S)-HPETE + Oxygen => Water + 11H-14,15-EETA; catalyst: Thromboxane-A synthase (Tbxas1); EC 1.14.14.1; in Endoplasmic Reticulum Membrane
37. Oxygen + 11H-14,15-EETA => Water + 11,14,15-THETA; catalyst: Thromboxane-A synthase (Tbxas1); EC 1.14.14.1; in Endoplasmic Reticulum Membrane
38. 15(S)-HPETE + 2 Glutathione => Water + Oxidized glutathione + 15(S)-HETE; catalyst: Glutathione peroxidase 1 (Gpx1); EC 1.11.1.9; in Cytoplasm
39. 15(S)-HPETE + Oxygen => Water + 15H-11,12-EETA; catalyst: Thromboxane-A synthase (Tbxas1); EC 1.14.14.1; in Endoplasmic Reticulum Membrane
40. Oxygen + 15H-11,12-EETA => Water + 11,12,15-THETA; catalyst: Thromboxane-A synthase (Tbxas1); EC 1.14.14.1; in Endoplasmic Reticulum Membrane
41. 15(S)-HPETE => 5,6-Epoxytetraene; spontaneous; in Endoplasmic Reticulum
42. 5,6-Epoxytetraene => Leukotriene A4; spontaneous; in Endoplasmic Reticulum
43. Water + Leukotriene A4 => Leukotriene B4; catalyst: Leukotriene A-4 hydrolase (Lta4h); EC 3.3.2.6; in Cytoplasm
44. Oxygen + NADPH + Leukotriene B4 => Water + 20-Hydroxy-leukotriene B4 + NADP; catalyst: Leukotriene-B(4) omega-hydroxylase 2 (Cyp4f18); in Endoplasmic Reticulum Membrane
45. 20-Hydroxy-leukotriene B4 => 20-Carboxy-leukotriene B4; spontaneous; in Endoplasmic Reticulum
46. Leukotriene B4 => 12-Keto-leukotriene B4; spontaneous; in Endoplasmic Reticulum Membrane
47. Leukotriene A4 + Glutathione => Leukotriene C4; catalyst: Leukotriene C4 synthase (Ltc4s); EC 4.4.1.20; in Endoplasmic Reticulum Membrane
48. Water + Leukotriene C4 => Leukotriene D4 + L-Glutamic acid; catalyst: Glutathione hydrolase 6 (Ggt6); in Cytoplasm
49. Oxygen + Arachidonic acid => Water + 5-HPETE; catalyst: Arachidonate 5-lipoxygenase (Alox5); EC 1.13.11.34; in Cytoplasm
50. Oxygen + 5-HPETE => Water + Leukotriene A4; catalyst: Arachidonate 5-lipoxygenase (Alox5); EC 1.13.11.34; in Cytoplasm
51. 5-HPETE + 2 Glutathione => 5-HETE + Water + Oxidized glutathione; catalyst: Glutathione peroxidase 1 (Gpx1); EC 1.11.1.9; in Cytoplasm
52. 5-HETE => 5-KETE; spontaneous; in Endoplasmic Reticulum
53. Oxygen + Arachidonic acid => Water + 16(R)-HETE; catalyst: Thromboxane-A synthase (Tbxas1); EC 1.14.14.1; in Endoplasmic Reticulum Membrane
54. Oxygen + Arachidonic acid => Water + 14,15-Epoxy-5,8,11-eicosatrienoic acid; catalyst: Cytochrome P450 2B10 (Cyp2b10); EC 1.14.13.-; in Endoplasmic Reticulum Membrane
55. 14,15-Epoxy-5,8,11-eicosatrienoic acid + Water => 14,15-DiHETrE; catalyst: Epoxide hydratase 2 (Ephx2); in Cytoplasm
56. Oxygen + Arachidonic acid => Water + 11,12-Epoxyeicosatrienoic acid; catalyst: Cytochrome P450 2B10 (Cyp2b10); EC 1.14.13.-; in Endoplasmic Reticulum Membrane
57. 11,12-Epoxyeicosatrienoic acid + Water => 11,12-DiHETrE; catalyst: Epoxide hydratase 2 (Ephx2); in Cytoplasm
58. Arachidonic acid => 8-Isoprostane; spontaneous; in Endoplasmic Reticulum
59. 8-Isoprostane => 2,3-Dinor-8iso prostaglandin F1α; spontaneous; in Endoplasmic Reticulum
60. 8-Isoprostane => 2,3-Dinor-8iso prostaglandin F2α; spontaneous; in Endoplasmic Reticulum

Proteins:
Glutathione hydrolase 6 (Ggt6, Q6PDE7); Carbonyl reductase [NADPH] 1 (Cbr1, P48758); Arachidonate 15-lipoxygenase (Alox15, P39654); Cytochrome P450 2B10 (Cyp2b10, P12791); Arachidonate 12-lipoxygenase, 12S-type (Alox12, P39655); Glutathione peroxidase 1 (Gpx1, P11352); Arachidonate 5-lipoxygenase (Alox5, P48999); Cytosolic phospholipase A2 beta (Pla2g4b, P0C871); Leukotriene A-4 hydrolase (Lta4h, P24527); Prostacyclin synthase (Ptgis, O35074); Leukotriene C4 synthase (Ltc4s, Q60860); Cytochrome P450 2U1 (Cyp2u1, Q9CX98); Prostamide/prostaglandin F synthase (Prxl2b, Q9DB60); Arachidonate 8S-lipoxygenase (Alox8, O35936); Arachidonate 12-lipoxygenase, 12R-type (Alox12b, O70582); Prostaglandin E synthase (Ptges, Q9JM51); Leukotriene-B(4) omega-hydroxylase 2 (Cyp4f18, Q99N16); Aldo-keto reductase family 1 member C18 (Akr1c18, Q8K023); Prostaglandin-H2 D-isomerase (Ptgds, O09114); Cytochrome P450 2J6 (Cyp2j6, O54750); Prostaglandin G/H synthase 2 (Ptgs2, Q05769); Bifunctional epoxide hydrolase 2 (Ephx2, P34914); Thromboxane-A synthase (Tbxas1, P36423); Aromatase (Cyp19a1, P28649); Prostaglandin G/H synthase 1 (Ptgs1, P22437); Cytochrome P450 4A10 (Cyp4a10, O88833)

Metabolites:
11,12,15-THETA; 11,12-DiHETrE; 11,12-Epoxyeicosatrienoic acid; 11,14,15-THETA; 11-Dehydro-thromboxane B2; 11-Epi-PGF2a; 11H-14,15-EETA; 12(R)-HETE; 12(R)-HPETE; 12(S)-HETE; 12(S)-HPETE; 12-KETE; 12-Keto-leukotriene B4; 14,15-DiHETrE; 14,15-Epoxy-5,8,11-eicosatrienoic acid; 15(S)-HETE; 15(S)-HPETE; 15-Deoxy-d-12,14-PGJ2; 15H-11,12-EETA; 16(R)-HETE; 19(S)-HETE; 2,3-Dinor-8iso prostaglandin F1α; 2,3-Dinor-8iso prostaglandin F2α; 20-Carboxy-leukotriene B4; 20-Hydroxy-leukotriene B4; 20-Hydroxyeicosatetraenoic acid; 5,6-DHET; 5,6-Epoxy-8,11,14-eicosatrienoic acid; 5,6-Epoxytetraene; 5-HETE; 5-HPETE; 5-KETE; 6-Keto-prostaglandin F1a; 6-Ketoprostaglandin E1; 8(S)-HPETE; 8,9-DiHETrE; 8,9-Epoxyeicosatrienoic acid; 8-HETE; 8-Isoprostane; Arachidonic acid; Glutathione; L-Glutamic acid; Leukotriene A4; Leukotriene B4; Leukotriene C4; Leukotriene D4; LysoPC(14:0/0:0); NADP; NADPH; Oxidized glutathione; Oxygen; PC(14:0/20:4(5Z,8Z,11Z,14Z)); Prostaglandin A2; Prostaglandin B2; Prostaglandin D2; Prostaglandin E2; Prostaglandin F2a; Prostaglandin G2; Prostaglandin H2; Prostaglandin I2; Prostaglandin J2; Prostaglandin-c2; Thromboxane A2; Thromboxane B2; Water; δ-12-Prostaglandin J2

References:
PMID 16141072, PMID 15489334, PMID 21183079, PMID 1710117, PMID 9342232